Fatty acid biosynthesis in Elysia chlorotica

Class: Lipid metabolism. Proteins placed by automatic annotation (unreviewed entries).

Member: [acyl-carrier-protein] S-malonyltransferase (EC 2.3.1.39). Genes: EGW08_023185 (A0A3S0ZJR5)
  holo-[ACP] + malonyl-CoA = malonyl-[ACP] + CoA [RHEA:41792]
Member: very-long-chain (3R)-3-hydroxyacyl-CoA dehydratase (EC 4.2.1.134). Genes: EGW08_002020 (A0A3S1I1A9), EGW08_003232 (A0A433U577)
  a very-long-chain (3R)-3-hydroxyacyl-CoA = a very-long-chain (2E)-enoyl-CoA + H2O [RHEA:45812]
Other members. Genes: EGW08_016937 (A0A3S0ZBU2), EGW08_000017 (A0A3S1CGQ6), EGW08_016938 (A0A433T160), EGW08_015221 (A0A433T5Z6), EGW08_001453 (A0A433UAH8)
